MapMan bin: RNA biosynthesis > RNA polymerase II-dependent transcription > transcription initiation > TFIIa basal transcription factor heterodimer > small subunit
Species: Magnolia biondii
Database: MapMan bin assignment (PLAZA 5.0)
Identifier: 15.3.3.1.2
Parent bin: RNA biosynthesis > RNA polymerase II-dependent transcription > transcription initiation > TFIIa basal transcription factor heterodimer

Genes assigned to this bin (1):
- MBI19_g32700_MAGBIO
